MapMan bin: Multi-process regulation > Programmed Cell Death (PCD) system > vacuole-mediated cell death > metacaspase-like regulator (MCP1)
Species: Lonicera japonica
Database: MapMan bin assignment (PLAZA 5.0)
Identifier: 27.2.4.2
Parent bin: Multi-process regulation > Programmed Cell Death (PCD) system > vacuole-mediated cell death

Genes assigned to this bin (6):
- Lj1A971T65
- Lj5A237T51
- Lj5A237T52
- Lj5A238T41
- Lj5A238T43
- Lj9A551T49
